# Phenylalanine metabolism - Streptomyces nigra
KEGG pathway snz00360
Organism: Streptomyces nigra (Prokaryotes > Bacteria > Actinomycetota > Streptomyces)
Genes are placed on KEGG's reference pathway by orthology. The organism may not use every step.
Only part of this genome's gene assignments is listed here.
Class: Metabolism > Amino acid metabolism

[Phenylacetate degradation, phenylaxetate => acetyl-CoA/succinyl-CoA (module M00878, partly present)]
(1) Phenylacetic acid => Phenylacetyl-CoA. ATP + Phenylacetic acid + CoA <=> AMP + Diphosphate + Phenylacetyl-CoA (R02539, EC 6.2.1.30). Catalysed by phenylacetate-CoA ligase: paaF (DC008_02750).
(2) Phenylacetyl-CoA => 2-(1,2-Epoxy-1,2-dihydrophenyl)acetyl-CoA. Phenylacetyl-CoA + Oxygen + NADPH + H+ <=> 2-(1,2-Epoxy-1,2-dihydrophenyl)acetyl-CoA + H2O + NADP+ (R09838, EC 1.14.13.149). Catalysed by ring-1,2-phenylacetyl-CoA epoxidase subunit PaaA: DC008_03790; ring-1,2-phenylacetyl-CoA epoxidase subunit PaaB: DC008_03785; ring-1,2-phenylacetyl-CoA epoxidase subunit PaaC: paaI (DC008_03780); ring-1,2-phenylacetyl-CoA epoxidase subunit PaaD: paaJ (DC008_03775); ring-1,2-phenylacetyl-CoA epoxidase subunit PaaE: paaK (DC008_03770).
(3) 2-(1,2-Epoxy-1,2-dihydrophenyl)acetyl-CoA <=> 2-Oxepin-2(3H)-ylideneacetyl-CoA (R09837, EC 5.3.3.18). Catalysed by 2-(1,2-epoxy-1,2-dihydrophenyl)acetyl-CoA isomerase: DC008_14965, DC008_22780.
(4) 2-Oxepin-2(3H)-ylideneacetyl-CoA => 3-Oxo-5,6-dehydrosuberyl-CoA semialdehyde. Reaction R09836.
(5) 3-Oxo-5,6-dehydrosuberyl-CoA semialdehyde => 3-Oxo-5,6-dehydrosuberyl-CoA. Reaction R09820.
(6) 3-Oxo-5,6-dehydrosuberyl-CoA => 5-Carboxy-2-pentenoyl-CoA. 3-Oxo-5,6-dehydrosuberyl-CoA + CoA <=> 5-Carboxy-2-pentenoyl-CoA + Acetyl-CoA (R09839, EC 2.3.1.223). Catalysed by 2-(1,2-epoxy-1,2-dihydrophenyl)acetyl-CoA isomerase: DC008_14965, DC008_22780.
(7) 5-Carboxy-2-pentenoyl-CoA => (3S)-3-Hydroxyadipyl-CoA. 5-Carboxy-2-pentenoyl-CoA + H2O <=> (3S)-3-Hydroxyadipyl-CoA (R06942, EC 4.2.1.17). Catalysed by enoyl-CoA hydratase: DC008_24485.
(8) (3S)-3-Hydroxyadipyl-CoA => 3-Oxoadipyl-CoA. (3S)-3-Hydroxyadipyl-CoA + NAD+ <=> 3-Oxoadipyl-CoA + NADH + H+ (R06941, EC 1.1.1.157). Catalysed by 3-hydroxybutyryl-CoA dehydrogenase: DC008_05985, DC008_17795, DC008_24065, DC008_28385.
(9) 3-Oxoadipyl-CoA => Succinyl-CoA. Reaction R00829.

[Further reactions]
* trans-Cinnamate => cis-3-(3-Carboxyethenyl)-3,5-cyclohexadiene-1,2-diol. trans-Cinnamate + Oxygen + NADH + H+ <=> cis-3-(3-Carboxyethenyl)-3,5-cyclohexadiene-1,2-diol + NAD+ (R06783, EC 1.14.12.19). Catalysed by 3-phenylpropionate/trans-cinnamate dioxygenase ferredoxin reductase component: DC008_08915, DC008_10525.
* Phenylpropanoate => cis-3-(Carboxy-ethyl)-3,5-cyclo-hexadiene-1,2-diol. Phenylpropanoate + Oxygen + NADH + H+ <=> cis-3-(Carboxy-ethyl)-3,5-cyclo-hexadiene-1,2-diol + NAD+ (R06782, EC 1.14.12.19). Catalysed by 3-phenylpropionate/trans-cinnamate dioxygenase ferredoxin reductase component: DC008_08915, DC008_10525.
* Phenylpyruvate <=> L-Phenylalanine. L-Phenylalanine + 2-Oxoglutarate <=> Phenylpyruvate + L-Glutamate (R00694, EC 2.6.1.1, 2.6.1.9). Catalysed by aspartate aminotransferase: DC008_20685; histidinol-phosphate aminotransferase: DC008_08630, hisC (DC008_17280).
* Phenylpyruvate => 2-Hydroxyphenylacetate. Phenylpyruvate + Oxygen <=> 2-Hydroxyphenylacetate + CO2 (R01372, EC 1.13.11.27). Catalysed by 4-hydroxyphenylpyruvate dioxygenase: hppD (DC008_12905).
* 2-Phenylacetamide => Phenylacetic acid. 2-Phenylacetamide + H2O <=> Phenylacetic acid + Ammonia (R02540, EC 3.5.1.4). Catalysed by amidase: DC008_20315, DC008_30500, DC008_30845.
* L-Phenylalanine => 2-Phenylacetamide. L-Phenylalanine + Oxygen <=> 2-Phenylacetamide + CO2 (R00698, EC 1.11.1.21). Catalysed by catalase-peroxidase: katG (DC008_01480), katG (DC008_30895).
* Phenethylamine <=> Phenylacetaldehyde. Phenethylamine + Oxygen + H2O <=> Phenylacetaldehyde + Ammonia + Hydrogen peroxide (R02613, EC 1.4.3.21). Catalysed by primary-amine oxidase: DC008_27385.
